L-isoleucine biosynthesis in Chitinophaga japonensis

Class: Amino-acid biosynthesis. Proteins placed by automatic annotation (unreviewed entries).

Sub-pathway: 2-oxobutanoate from L-threonine
Step 1 of 1: threonine ammonia-lyase (EC 4.3.1.19). Genes: ilvA (LX66_2505, A0A562T5Z0)
  L-threonine = 2-oxobutanoate + NH4(+) [RHEA:22108]

Sub-pathway: L-isoleucine from 2-oxobutanoate
Step 1 of 4: acetolactate synthase (EC 2.2.1.6). Genes: LX66_2502 (A0A562T4F5), LX66_2503 (A0A562T572)
  2 pyruvate + H(+) = (2S)-2-acetolactate + CO2 [RHEA:25249]
Step 3 of 4: dihydroxy-acid dehydratase (EC 4.2.1.9). Genes: ilvD (LX66_2501, A0A562T5R2)
  (2R,3R)-2,3-dihydroxy-3-methylpentanoate = (S)-3-methyl-2-oxopentanoate + H2O [RHEA:27694]
  (2R)-2,3-dihydroxy-3-methylbutanoate = 3-methyl-2-oxobutanoate + H2O [RHEA:24809]
Step 4 of 4: branched-chain-amino-acid transaminase (EC 2.6.1.42). Genes: LX66_2167 (A0A562T3K5), ilvE (LX66_2500, A0A562T4F3)
  L-leucine + 2-oxoglutarate = 4-methyl-2-oxopentanoate + L-glutamate [RHEA:18321]
  L-isoleucine + 2-oxoglutarate = (S)-3-methyl-2-oxopentanoate + L-glutamate [RHEA:24801]
  L-valine + 2-oxoglutarate = 3-methyl-2-oxobutanoate + L-glutamate [RHEA:24813]

Not placed at a step:
Other members. Genes: LX66_2504 (A0A562T4G0)
